Propanoate metabolism in Pasteurella canis
Subsystem of 753.27 (emmamglass/PATHGENN), a genome-scale metabolic model of Pasteurella canis. It holds 6 reactions and 7 genes.
The model file names no subsystems; reactions are grouped by the subsystem or pathway that their identifiers have in BiGG, VMH, KEGG or MetaCyc, so a group may be only a fragment of its pathway.
The model names genes by KEGG entries, such as bhud:A6A11_07110. These are probably homologs, not this organism's own genes.

1. 2-Oxobutanoate formate lyase, EC 2.3.1.-, 2.3.1.54
   2-Oxobutyrate + CoA <-> Propionyl-CoA + Formate  (cytosol)
   Genes: pdag:4362423_00369 or bhud:A6A11_07110

2. PTAALT-RXN, EC 2.3.1.-, 2.3.1.222, 2.3.1.8
   Phosphate + Propionyl-CoA <-> CoA + Propionyl phosphate  (cytosol)
   Genes: pmu:PM0705

3. ATP:propanoate phosphotransferase, EC 2.7.2.1, 2.7.2.15
   Propionate + ATP <-> Propionyl phosphate + ADP  (cytosol)
   Genes: pmu:PM0704

4. 2-Methylisocitrate Dehydratase, EC 4.2.1.99
   cis-2-Methylaconitate + H2O <-> Methylisocitrate  (cytosol)
   Genes: pdag:4362423_01146

5. Glycerone-Phosphate Phosphate-Lyase (Methylglyoxal-Forming), EC 4.2.3.3
   Glycerone-phosphate -> Phosphate + 2-Oxopropanal  (cytosol)
   Genes: pmu:PM0394

6. R02528, EC 1.1.1.-
   NADPH + H+ + 2-Oxopropanal <-> Acetol + NADP  (cytosol)
   Genes: pmu:PM0149

Genes: pdag:4362423_00369, bhud:A6A11_07110, pmu:PM0149, pdag:4362423_01146, pmu:PM0394, pmu:PM0704, pmu:PM0705